Pathway: Acarbose and validamycin biosynthesis - Pantoea stewartii subsp. stewartii
KEGG pathway pstw00525
Organism: Pantoea stewartii subsp. stewartii (Prokaryotes > Bacteria > Enterobacteria > Pantoea)
The steps and any description are KEGG's general ones. This genome's genes are matched to them by orthology.
Class: Metabolism > Biosynthesis of other secondary metabolites

Reactions:
D-Glucose 1-phosphate => dTDP-glucose. dTTP + D-Glucose 1-phosphate <=> Diphosphate + dTDP-glucose (R02328, EC 2.7.7.24). Catalysed by glucose-1-phosphate thymidylyltransferase: DSJ_12485, DSJ_15985.
dTDP-glucose => dTDP-4-oxo-6-deoxy-D-glucose. dTDP-glucose <=> dTDP-4-oxo-6-deoxy-D-glucose + H2O (R06513, EC 4.2.1.46). Catalysed by dTDP-glucose 4,6-dehydratase: DSJ_15990.

Compounds on the reference map, across all species:
D-Glucose 1-phosphate; dTDP-glucose; dTDP-4-amino-4,6-dideoxy-D-glucose; Acarbose; dTDP-4-oxo-6-deoxy-D-glucose; Validamycin A; 2-epi-5-epi-Valiolone; 2-epi-5-epi-Valiolone 7-phosphate; 5-epi-Valiolone 7-phosphate; 5-epi-Valiolone; 2-Keto-5-epi-valiolone; Valienone; Valienone 7-phosphate; Salbostatin; Cetoniacytone A; Validoxylamine A; alpha-D-Sedoheptulopyranose 7-phosphate; Acarbose 7IV-phosphate; 5-epi-Valiolol 7-phosphate; 1-epi-Valienol 7-phosphate; 1,7-Diphospho-1-epi-valienol; NDP-1-epi-valienol 7-phosphate; dTDP-acarviose-7-phosphate; 1-epi-Valienol 1-phosphate; NDP-1-epi-valienol; Salbostatin 6'-phosphate; Validamine 7-phosphate; Validone 7-phosphate; Validoxylamine A 7'-phosphate; 2-Amino-5-epi-valiolone; 2-Aminovalienone; Cetoniacytone B; Validamycin B; Valienol 1-phosphate; GDP-valienol; Valienol 7-phosphate

Related pathways:
Pentose phosphate pathway; Amino sugar and nucleotide sugar metabolism
